One subsystem of 1389713.6 (emmamglass/ProbioticsAndWomensHealth), a genome-scale metabolic model of Mycobacterium paragordonae: 3 reactions and 7 genes.
The model file names no subsystems; reactions are grouped by the subsystem or pathway that their identifiers have in BiGG, VMH, KEGG or MetaCyc, so a group may be only a fragment of its pathway.
Identifiers like ami:Amir_3191 are KEGG genes, often of other species, which seem to stand in for this genome's matching genes.

reaction | equation | compartment | EC | gene rule | PMID
R09854 | Isobutyryl-CoA + N-desmethyl-4,5-desepoxy-maytansinol <=> N-demethyl--4,5-desepoxy-ansamitocin P-3 + CoA | cytosol | - | ami:Amir_3191 or apre:CNX65_16235 | -
1-deoxy-1-imino-D-erythrose 4-phosphate synthase | Aminofructose 6-phosphate + ribose-5-phosphate <=> Iminoerythrose 4-phosphate + Sedoheptulose7-phosphate | cytosol | 2.2.1.1 | mav:MAV_3327 or apv:Apar_0129 or mchi:AN480_28550 | -
S-adenosyl-L-methionine:N-demethylansamitocin-P-3 N-methyltransferase | N-demethyl-AP-3 + S-Adenosyl-L-methionine <=> C15003P3 + S-Adenosyl-homocysteine + H+ | cytosol | 2.1.1.- | apre:CNX65_16190 or ami:Amir_3182 | -

Subsystem: Biosynthesis of ansamycins